7,8-dihydroneopterin triphosphate biosynthesis in Coniella lustricola

Class: Cofactor biosynthesis. Proteins placed by automatic annotation (unreviewed entries).

Other members. Genes: BD289DRAFT_482473 (A0A2T3A8N0)
